One subsystem of EMBL GEMs Halomonas desiderata SP1, a genome-scale metabolic model of Halomonas desiderata SP1: 172 reactions and 121 genes (part 1 of 2).
The model file names no subsystems; reactions are grouped by the subsystem or pathway that their identifiers have in BiGG, VMH, KEGG or MetaCyc, so a group may be only a fragment of its pathway.

- ATP [cytosol] + H2O [cytosol] + 1,4-alpha-D-glucan [periplasm] -> 1,4-alpha-D-glucan [cytosol] + ADP [cytosol] + H+ [cytosol] + Phosphate [cytosol]. 1,4-alpha-D-glucan transport via ABC system (periplasm), encoded by WP_086508157.1 and WP_086508158.1 and malG and WP_086508166.1.
- 2-Acyl-sn-glycero-3-phosphoethanolamine (n-C12:0) [periplasm] -> 2-Acyl-sn-glycero-3-phosphoethanolamine (n-C12:0) [cytosol]. 2-Acyl-sn-glycero-3-phosphoethanolamine (n-C12:0) transporter via facilitated diffusion (periplasm), no gene assigned.
- 2-Acyl-sn-glycero-3-phosphoethanolamine (n-C14:0) [periplasm] -> 2-Acyl-sn-glycero-3-phosphoethanolamine (n-C14:0) [cytosol]. 2-Acyl-sn-glycero-3-phosphoethanolamine (n-C14:0) transporter via facilitated diffusion (periplasm), no gene assigned.
- 2-Acyl-sn-glycero-3-phosphoethanolamine (n-C14:1) [periplasm] -> 2-Acyl-sn-glycero-3-phosphoethanolamine (n-C14:1) [cytosol]. 2-Acyl-sn-glycero-3-phosphoethanolamine (n-C14:1) transporter via facilitated diffusion (periplasm), no gene assigned.
- 2-Acyl-sn-glycero-3-phosphoethanolamine (n-C16:0) [periplasm] -> 2-Acyl-sn-glycero-3-phosphoethanolamine (n-C16:0) [cytosol]. 2-Acyl-sn-glycero-3-phosphoethanolamine (n-C16:0) transporter via facilitated diffusion (periplasm), no gene assigned.
- 2-Acyl-sn-glycero-3-phosphoethanolamine (n-C16:1) [periplasm] -> 2-Acyl-sn-glycero-3-phosphoethanolamine (n-C16:1) [cytosol]. 2-Acyl-sn-glycero-3-phosphoethanolamine (n-C16:1) transporter via facilitated diffusion (periplasm), no gene assigned.
- 2-Acyl-sn-glycero-3-phosphoethanolamine (n-C18:0) [periplasm] -> 2-Acyl-sn-glycero-3-phosphoethanolamine (n-C18:0) [cytosol]. 2-Acyl-sn-glycero-3-phosphoethanolamine (n-C18:0) transporter via facilitated diffusion (periplasm), no gene assigned.
- 2-Acyl-sn-glycero-3-phosphoethanolamine (n-C18:1) [periplasm] -> 2-Acyl-sn-glycero-3-phosphoethanolamine (n-C18:1) [cytosol]. 2-Acyl-sn-glycero-3-phosphoethanolamine (n-C18:1) transporter via facilitated diffusion (periplasm), no gene assigned.
- 2-Acyl-sn-glycero-3-phosphoglycerol (n-C12:0) [periplasm] -> 2-Acyl-sn-glycero-3-phosphoglycerol (n-C12:0) [cytosol]. 2-Acyl-sn-glycero-3-phosphoglycerol (n-C12:0) transporter via facilitated diffusion (periplasm), no gene assigned.
- 2-Acyl-sn-glycero-3-phosphoglycerol (n-C14:0) [periplasm] -> 2-Acyl-sn-glycero-3-phosphoglycerol (n-C14:0) [cytosol]. 2-Acyl-sn-glycero-3-phosphoglycerol (n-C14:0) transporter via facilitated diffusion (periplasm), no gene assigned.
- 2-Acyl-sn-glycero-3-phosphoglycerol (n-C14:1) [periplasm] -> 2-Acyl-sn-glycero-3-phosphoglycerol (n-C14:1) [cytosol]. 2-Acyl-sn-glycero-3-phosphoglycerol (n-C14:1) transporter via facilitated diffusion (periplasm), no gene assigned.
- 2-Acyl-sn-glycero-3-phosphoglycerol (n-C16:0) [periplasm] -> 2-Acyl-sn-glycero-3-phosphoglycerol (n-C16:0) [cytosol]. 2-Acyl-sn-glycero-3-phosphoglycerol (n-C16:0) transporter via facilitated diffusion (periplasm), no gene assigned.
- 2-Acyl-sn-glycero-3-phosphoglycerol (n-C16:1) [periplasm] -> 2-Acyl-sn-glycero-3-phosphoglycerol (n-C16:1) [cytosol]. 2-Acyl-sn-glycero-3-phosphoglycerol (n-C16:1) transporter via facilitated diffusion (periplasm), no gene assigned.
- 2-Acyl-sn-glycero-3-phosphoglycerol (n-C18:0) [periplasm] -> 2-Acyl-sn-glycero-3-phosphoglycerol (n-C18:0) [cytosol]. 2-Acyl-sn-glycero-3-phosphoglycerol (n-C18:0) transporter via facilitated diffusion (periplasm), no gene assigned.
- 2-Acyl-sn-glycero-3-phosphoglycerol (n-C18:1) [periplasm] -> 2-Acyl-sn-glycero-3-phosphoglycerol (n-C18:1) [cytosol]. 2-Acyl-sn-glycero-3-phosphoglycerol (n-C18:1) transporter via facilitated diffusion (periplasm), no gene assigned.
- H+ [periplasm] + 2-Dehydro-D-gluconate [periplasm] -> H+ [cytosol] + 2-Dehydro-D-gluconate [cytosol]. 2DHGLCNkt tpp, no gene assigned.
- 3-Hydroxypropanoate [cytosol] + H+ [cytosol] -> 3-Hydroxypropanoate [periplasm] + H+ [periplasm]. 3-hydroxypropionate transport via proton symport (periplasm), no gene assigned.
- H+ [periplasm] + 4-Hydroxyphenylacetate [periplasm] -> H+ [cytosol] + 4-Hydroxyphenylacetate [cytosol]. 4 hydroxyphenylacetate transport in via proton symport periplasm, encoded by WP_086509553.1.
- H+ [periplasm] + 4-Hydroxy-L-threonine [periplasm] <-> 4-Hydroxy-L-threonine [cytosol] + H+ [cytosol]. 4-hydroxy-L-threonine transport, no gene assigned.
- 5-Dehydro-D-gluconate [periplasm] + H+ [periplasm] <-> 5-Dehydro-D-gluconate [cytosol] + H+ [cytosol]. 5-Dehydro-D-gluconate transport via proton symport, reversible (periplasm), no gene assigned.
- Acetoacetate [periplasm] + H+ [periplasm] <-> Acetoacetate [cytosol] + H+ [cytosol]. Acetoacetate transport via proton symport  (periplasm), encoded by C4S71_RS21315.
- Acetaldehyde [periplasm] <-> Acetaldehyde [cytosol]. Acetaldehyde reversible transport (periplasm), spontaneous (no gene).
- O-Acetyl-L-serine [cytosol] -> O-Acetyl-L-serine [periplasm]. O-Acetyl-L-serine export via facilitated transport, encoded by WP_086508271.1 or C4S71_RS11365 or WP_086510350.1 or C4S71_RS22160.
- Acetate [periplasm] + H+ [periplasm] <-> Acetate [cytosol] + H+ [cytosol]. Acetate reversible transport via proton symport (periplasm), encoded by C4S71_RS07130.
- Acetate [periplasm] + Sodium [periplasm] <-> Acetate [cytosol] + Sodium [cytosol]. Na+/Acetate symport (periplasm), encoded by C4S71_RS07130.
- Adenine [periplasm] + H+ [periplasm] <-> Adenine [cytosol] + H+ [cytosol]. Adenine transport via proton symport (reversible) (periplasm), encoded by C4S71_RS00275.
- ATP [cytosol] + H2O [cytosol] + D-Alanyl-D-alanine [periplasm] -> ADP [cytosol] + D-Alanyl-D-alanine [cytosol] + H+ [cytosol] + Phosphate [cytosol]. D-alanyl-D-alanine (DalaDala) transport via ABC system (periplasm), encoded by C4S71_RS05350 and WP_086509536.1 and WP_086509537.1 and WP_086509709.1 and WP_086509750.1.
- L-Alanine [periplasm] + H+ [periplasm] -> L-Alanine [cytosol] + H+ [cytosol]. L-alanine transport in via proton symport (periplasm), no gene assigned.
- Arsenite [cytosol] + Sodium [periplasm] -> Sodium [cytosol] + Arsenite [periplasm]. Arsenite transporter via sodium antiport (periplasm), encoded by WP_086508406.1.
- ATP [cytosol] + H2O [cytosol] + L-Aspartate [periplasm] -> ADP [cytosol] + L-Aspartate [cytosol] + H+ [cytosol] + Phosphate [cytosol]. L-aspartate transport via ABC system (periplasm) (EC 3.6.3.21), encoded by WP_086509147.1 and C4S71_RS18805 and C4S71_RS18800 and WP_086509151.1.
- ATP [cytosol] + H2O [cytosol] + Butanesulfonate [periplasm] -> ADP [cytosol] + Butanesulfonate [cytosol] + H+ [cytosol] + Phosphate [cytosol]. Butanesulfonate transport via ABC system (periplasm), encoded by (C4S71_RS10150 and WP_086509554.1 and WP_086510490.1) or (phnD and WP_086509554.1 and WP_086509562.1).
- Butyrate (n-C4:0) [periplasm] + H+ [periplasm] <-> Butyrate (n-C4:0) [cytosol] + H+ [cytosol]. Butyrate transport via proton symport, reversible (periplasm), encoded by C4S71_RS07130 or C4S71_RS21315.
- Butyrate (n-C4:0) [periplasm] + Sodium [periplasm] -> Butyrate (n-C4:0) [cytosol] + Sodium [cytosol]. Butyrate transport via sodium symport (periplasm), encoded by C4S71_RS07130.
- Cadmium [cytosol] + H+ [periplasm] + Potassium [periplasm] -> H+ [cytosol] + Potassium [cytosol] + Cadmium [periplasm]. Cadmium (Cd+2) transport out via proton antiport (periplasm), encoded by C4S71_RS20275 and C4S71_RS18265 and WP_086511140.1 and WP_086511505.1.
- ATP [cytosol] + H2O [cytosol] + Cys-Gly [periplasm] -> ADP [cytosol] + Cys-Gly [cytosol] + H+ [cytosol] + Phosphate [cytosol]. L-Cysteinylglycine (Cys-Gly) transport via ABC system (periplasm), encoded by C4S71_RS05350 and WP_086509536.1 and WP_086509537.1 and WP_086509709.1 and WP_086509750.1.
- ATP [cytosol] + H2O [cytosol] + Choline [periplasm] -> ADP [cytosol] + Choline [cytosol] + H+ [cytosol] + Phosphate [cytosol]. Choline transport via ABC system (periplasm), encoded by WP_086509732.1 and WP_086509733.1 and C4S71_RS01135 and WP_086509741.1.
- Choline [periplasm] + H+ [periplasm] -> Choline [cytosol] + H+ [cytosol]. Choline transport via proton symport (periplasm), encoded by WP_086509678.1 or betT.
- Phosphoenolpyruvate [cytosol] + N,N'-diacetylchitobiose [periplasm] -> Diacetylchitobiose-6-phosphate [cytosol] + Pyruvate [cytosol]. Chitobiose transport via PEP:Pyr PTS (periplasm), encoded by WP_086509481.1.
- H+ [periplasm] + Pyruvate [periplasm] <-> H+ [cytosol] + Pyruvate [cytosol]. Pyruvate reversible transport via proton symport (periplasm), encoded by C4S71_RS07130.
- CO2 [periplasm] <-> CO2 [cytosol]. CO2 transporter via diffusion (periplasm), spontaneous (no gene).
- Co2+ [cytosol] + H+ [periplasm] + Potassium [periplasm] -> H+ [cytosol] + Potassium [cytosol] + Co2+ [periplasm]. Cobalt transport out via proton antiporter (periplasm), encoded by C4S71_RS20275 and C4S71_RS18265 and WP_086511140.1 and WP_086511505.1.
- ATP [cytosol] + H2O [cytosol] + Chromate [periplasm] -> ADP [cytosol] + H+ [cytosol] + Phosphate [cytosol] + Chromate [cytosol]. Chromate transport via ABC system (periplasm), no gene assigned.
- ATP [cytosol] + H2O [cytosol] + Cu2+ [periplasm] -> ADP [cytosol] + Cu2+ [cytosol] + H+ [cytosol] + Phosphate [cytosol]. Copper transport via ABC system (periplasm) (EC 3.6.3.4), encoded by WP_086509944.1.
- Cyanate [periplasm] + H+ [periplasm] -> Cyanate [cytosol] + H+ [cytosol]. Cyanate transport via proton symport (periplasm), encoded by C4S71_RS00575.
- ATP [cytosol] + H2O [cytosol] + D-Cysteine [periplasm] -> ADP [cytosol] + D-Cysteine [cytosol] + H+ [cytosol] + Phosphate [cytosol]. D-cysteine uptake via ABC system (periplasm), no gene assigned.
- Dihydroxyacetone [periplasm] <-> Dihydroxyacetone [cytosol]. Dihydroxyacetone transport via facilitated diffusion (periplasm), no gene assigned.
- H+ [periplasm] + D-Lactate [periplasm] <-> H+ [cytosol] + D-Lactate [cytosol]. D-lactate transport via proton symport (periplasm), encoded by WP_086511635.1.
- Ethanol [periplasm] <-> Ethanol [cytosol]. Ethanol reversible transport via diffusion (periplasm), spontaneous (no gene).
- ATP [cytosol] + CoA [cytosol] + H+ [periplasm] + Isobutyrate [periplasm] -> AMP [cytosol] + H+ [cytosol] + Diphosphate [cytosol] + Isobutyryl-CoA [cytosol]. Fatty-acid--CoA ligase (isobutanoate transport via vectoral Co-A coupling), no gene assigned.
- Formaldehyde [periplasm] <-> Formaldehyde [cytosol]. Formaldehyde transport via diffusion (periplasm), spontaneous (no gene).
- GTP [cytosol] + H2O [cytosol] + Fe3+ [periplasm] -> Fe3+ [cytosol] + GDP [cytosol] + H+ [cytosol] + Phosphate [cytosol]. Iron (III) transport via ABC system (GTP) (periplasm), encoded by WP_086509890.1.
- ATP [cytosol] + Enterochelin [cytosol] + H2O [cytosol] -> ADP [cytosol] + H+ [cytosol] + Phosphate [cytosol] + Enterochelin [periplasm]. Enterochelin transport2 via ABC system periplasm, encoded by C4S71_RS09860.
- D-Fructuronate [periplasm] + H+ [periplasm] <-> D-Fructuronate [cytosol] + H+ [cytosol]. D-fructuronate transport via proton symport, reversible (periplasm), no gene assigned.
- D-Galactonate [periplasm] + H+ [periplasm] -> D-Galactonate [cytosol] + H+ [cytosol]. D-galactonate transport via proton symport (periplasm), no gene assigned.
- D-Galacturonate [periplasm] + H+ [periplasm] <-> D-Galacturonate [cytosol] + H+ [cytosol]. D-galacturonate transport via proton symport, reversible (periplasm), no gene assigned.
- ATP [cytosol] + H2O [cytosol] + D-Glucose [periplasm] -> ADP [cytosol] + D-Glucose [cytosol] + H+ [cytosol] + Phosphate [cytosol]. D-glucose transport via ABC system (periplasm) (EC 3.6.3.17), encoded by WP_086510781.1 and C4S71_RS15245 and WP_086510783.1 and C4S71_RS15255.
- D-Glucose [periplasm] + H+ [periplasm] -> D-Glucose [cytosol] + H+ [cytosol]. D-glucose transport in via proton symport (periplasm), encoded by WP_086511015.1.
- ATP [cytosol] + H2O [cytosol] + L-Glutamine [periplasm] -> ADP [cytosol] + L-Glutamine [cytosol] + H+ [cytosol] + Phosphate [cytosol]. L-glutamine transport via ABC system (periplasm) (EC 3.6.3.21), encoded by WP_086510332.1 and glnP and glnH.
- ATP [cytosol] + H2O [cytosol] + L-Glutamate [periplasm] -> ADP [cytosol] + L-Glutamate [cytosol] + H+ [cytosol] + Phosphate [cytosol]. L-glutamate transport via ABC system (periplasm) (EC 3.6.3.21), encoded by WP_086509147.1 and C4S71_RS18805 and C4S71_RS18800 and WP_086509151.1.
- L-Glutamate [periplasm] + Sodium [periplasm] -> L-Glutamate [cytosol] + Sodium [cytosol]. Na+/glutamate symport (periplasm), encoded by WP_086510424.1.
- ATP [cytosol] + H2O [cytosol] + Glycine betaine [periplasm] -> ADP [cytosol] + Glycine betaine [cytosol] + H+ [cytosol] + Phosphate [cytosol]. Glycine betaine transport via ABC system (periplasm), encoded by (C4S71_RS01135 and WP_086509741.1) or (WP_086509732.1 and WP_086509733.1 and C4S71_RS01135 and WP_086509741.1).
- ATP [cytosol] + H2O [cytosol] + Glycerol 2-phosphate [periplasm] -> ADP [cytosol] + Glycerol 2-phosphate [cytosol] + H+ [cytosol] + Phosphate [cytosol]. Sn-Glycerol 2-phosphate transport via ABC system (periplasm), no gene assigned.
- Glycolate [periplasm] + H+ [periplasm] <-> Glycolate [cytosol] + H+ [cytosol]. Glycolate transport via proton symport, reversible (periplasm), encoded by WP_086511635.1.
- Glycerol [cytosol] <-> Glycerol [periplasm]. Glycerol transport via channel (periplasm), spontaneous (no gene).
- H2O [periplasm] <-> H2O [cytosol]. H2O transport via diffusion (periplasm), spontaneous (no gene).
- Hydrogen sulfide [cytosol] -> Hydrogen sulfide [periplasm]. H2s transport (periplasm), spontaneous (no gene).
- H+ [periplasm] + Hexanoate (n-C6:0) [periplasm] <-> H+ [cytosol] + Hexanoate (n-C6:0) [cytosol]. Hexanoate transport via proton symport, reversible (periplasm), encoded by C4S71_RS21315.
- ATP [cytosol] + H2O [cytosol] + L-Histidine [periplasm] -> ADP [cytosol] + H+ [cytosol] + L-Histidine [cytosol] + Phosphate [cytosol]. L-histidine transport via ABC system (periplasm) (EC 3.6.3.21), encoded by WP_086509147.1 and C4S71_RS18805 and C4S71_RS18800 and WP_086509151.1.
- L-Homoserine [cytosol] + H+ [periplasm] -> H+ [cytosol] + L-Homoserine [periplasm]. L-homoserineserine efflux via proton symport, encoded by WP_086511219.1 or WP_086511510.1.
- ATP [cytosol] + H2O [cytosol] + L-Isoleucine [periplasm] -> ADP [cytosol] + H+ [cytosol] + L-Isoleucine [cytosol] + Phosphate [cytosol]. L-isoleucine transport via ABC system (periplasm), encoded by WP_086509147.1 and C4S71_RS18805 and C4S71_RS18800 and WP_086509151.1.
- H+ [cytosol] + Indole [cytosol] -> H+ [periplasm] + Indole [periplasm]. Indole transport via proton symport, irreversible (periplasm), encoded by WP_086511111.1 or (WP_086511111.1 and C4S71_RS12810) or (C4S71_RS04040 and WP_086511111.1 and C4S71_RS12810).
- ATP [cytosol] + H2O [cytosol] + KDO(2)-lipid IV(A) [cytosol] -> ADP [cytosol] + H+ [cytosol] + Phosphate [cytosol] + KDO(2)-lipid IV(A) [periplasm]. KDO(2)-lipid IV A transport via ABC system (periplasm), encoded by WP_086510311.1 or C4S71_RS09860.
- L-alanine-L-glutamate [periplasm] + H+ [periplasm] -> L-alanine-L-glutamate [cytosol] + H+ [cytosol]. L-alanyl-L-glutamate transport in via proton symport (periplasm), no gene assigned.
- ATP [cytosol] + H2O [cytosol] + L-Leucine [periplasm] -> ADP [cytosol] + H+ [cytosol] + L-Leucine [cytosol] + Phosphate [cytosol]. L-leucine transport via ABC system (periplasm), encoded by (WP_086509147.1 and C4S71_RS18805 and C4S71_RS18800 and WP_086509151.1) or (C4S71_RS04320 and WP_086510662.1 and C4S71_RS15365 and WP_086511522.1).
- H+ [periplasm] + L-Lactate [periplasm] <-> H+ [cytosol] + L-Lactate [cytosol]. L-lactate reversible transport via proton symport (periplasm), encoded by WP_086511635.1.
- 2 H+ [periplasm] + D-Malate [periplasm] -> 2 H+ [cytosol] + D-Malate [cytosol]. D-Malate transport via proton symport (2 H) (periplasm), no gene assigned.
- ATP [cytosol] + H2O [cytosol] + Maltose [periplasm] -> ADP [cytosol] + H+ [cytosol] + Maltose [cytosol] + Phosphate [cytosol]. Maltose transport via ABC system (periplasm) (EC 3.6.3.19), encoded by WP_086508157.1 and WP_086508158.1 and malG and WP_086508166.1.
- ATP [cytosol] + H2O [cytosol] + Maltohexaose [periplasm] -> ADP [cytosol] + H+ [cytosol] + Maltohexaose [cytosol] + Phosphate [cytosol]. Maltohexaose transport via ABC system (periplasm), encoded by WP_086508157.1 and WP_086508158.1 and malG and WP_086508166.1.
- ATP [cytosol] + H2O [cytosol] + Maltopentaose [periplasm] -> ADP [cytosol] + H+ [cytosol] + Maltopentaose [cytosol] + Phosphate [cytosol]. Maltopentaose transport via ABC system (periplasm), encoded by WP_086508157.1 and WP_086508158.1 and malG and WP_086508166.1.
- ATP [cytosol] + H2O [cytosol] + Maltotriose [periplasm] -> ADP [cytosol] + H+ [cytosol] + Maltotriose [cytosol] + Phosphate [cytosol]. Maltotriose transport via ABC system (periplasm) (EC 3.6.3), encoded by WP_086508157.1 and WP_086508158.1 and malG and WP_086508166.1.
- ATP [cytosol] + H2O [cytosol] + Maltotetraose [periplasm] -> ADP [cytosol] + H+ [cytosol] + Maltotetraose [cytosol] + Phosphate [cytosol]. Maltotetraose transport via ABC system (periplasm) (EC 3.6.3), encoded by WP_086508157.1 and WP_086508158.1 and malG and WP_086508166.1.
- Phosphoenolpyruvate [cytosol] + D-Mannose [periplasm] -> D-Mannose 6-phosphate [cytosol] + Pyruvate [cytosol]. D-mannose transport via PEP:Pyr PTS (periplasm), no gene assigned.
- Melibiose [cytosol] + H+ [periplasm] -> H+ [cytosol] + Melibiose [periplasm]. Melibiose transport in via antiport (periplasm), encoded by WP_086511076.1 or WP_086511476.1.
- Methanol [periplasm] <-> Methanol [cytosol]. Methanol reversible transport via diffusion (periplasm), spontaneous (no gene).
- ATP [cytosol] + H2O [cytosol] + L-Methionine [periplasm] -> ADP [cytosol] + H+ [cytosol] + L-Methionine [cytosol] + Phosphate [cytosol]. L-methionine transport via ABC system (periplasm), encoded by (ftsE and C4S71_RS00260) or (ftsE and WP_086509600.1 and C4S71_RS00260) or (WP_086509147.1 and C4S71_RS18805 and C4S71_RS18800 and WP_086509151.1).
- H+ [periplasm] + Mn2+ [periplasm] -> H+ [cytosol] + Mn2+ [cytosol]. Manganese (Mn+2) transport in via proton symport (periplasm), encoded by WP_086509519.1 and C4S71_RS15610 and WP_086509559.1.
- ATP [cytosol] + H2O [cytosol] + Methanesulfonate [periplasm] -> ADP [cytosol] + H+ [cytosol] + Methanesulfonate [cytosol] + Phosphate [cytosol]. Methanesulfonate transport via ABC system (periplasm), encoded by phnD and WP_086509554.1 and WP_086509562.1.
- Nicotinate [periplasm] -> Nicotinate [cytosol]. Nicotinic acid uptake (periplasm), no gene assigned.
- Nickel [cytosol] + H+ [periplasm] + Potassium [periplasm] -> H+ [cytosol] + Potassium [cytosol] + Nickel [periplasm]. Nickel transport out via antiport (periplasm), encoded by C4S71_RS20275 and C4S71_RS18265 and WP_086511140.1 and WP_086511505.1.
- H2O [cytosol] + NMN [periplasm] -> H+ [cytosol] + Nicotinamide [cytosol] + Alpha-D-Ribose 5-phosphate [cytosol]. NMN transport via NMN glycohydrolase (periplasm) (EC 3.2.2.14), no gene assigned.
- ATP [cytosol] + H2O [cytosol] + Nitrate [periplasm] -> ADP [cytosol] + H+ [cytosol] + Nitrate [cytosol] + Phosphate [cytosol]. Nitrate transport via ABC system (periplasm) (EC 3.6.3.26), encoded by C4S71_RS09370 and WP_086510974.1.
- H+ [periplasm] + Nitrate [periplasm] -> H+ [cytosol] + Nitrate [cytosol]. Nitrate transport in via proton symport (periplasm), encoded by WP_086510534.1.
- 2 H+ [periplasm] + Oxaloacetate [periplasm] -> 2 H+ [cytosol] + Oxaloacetate [cytosol]. Oxaloacetate transport via proton symport 2 H  periplasm, encoded by WP_086511510.1.
- ATP [cytosol] + H2O [cytosol] + Ornithine [periplasm] -> ADP [cytosol] + H+ [cytosol] + Ornithine [cytosol] + Phosphate [cytosol]. Ornithine transport via ABC system (periplasm) (EC 3.6.3.21), encoded by C4S71_RS06400 and C4S71_RS06410 and C4S71_RS06415 and WP_086508348.1.
- Formate [cytosol] + Oxalate [periplasm] <-> Oxalate [cytosol] + Formate [periplasm]. Oxalate:Formate antiporter (periplasm), no gene assigned.

Subsystem: Transport, Inner Membrane